Organism: Trifolium pratense
Source: MapMan bin assignment (PLAZA 5.0)

Genes assigned to this bin (1):
- TPR.G3680

MapMan bin: Protein homeostasis > autophagy > phagophore expansion > ATG8-phosphatidylethanolamine conjugation system > ATG8-conjugation E2 protein (ATG3)
Identifier: 19.3.3.4.3
Parent bin: Protein homeostasis > autophagy > phagophore expansion > ATG8-phosphatidylethanolamine conjugation system
